Pathway: Indole alkaloid biosynthesis - Hordeum vulgare subsp. vulgare (domesticated barley)
KEGG pathway hvg00901
Organism: Hordeum vulgare subsp. vulgare (domesticated barley) (Eukaryotes > Plants > Monocots > Grass family)
Derived from the reference map by orthology, which does not show that the pathway is active here.
Class: Metabolism > Biosynthesis of other secondary metabolites

Reactions:
- L-Tryptophan => Tryptamine. L-Tryptophan <=> Tryptamine + CO2 (R00685, EC 4.1.1.105, 4.1.1.28). Catalysed by aromatic-L-amino-acid/L-tryptophan decarboxylase: 123395782, 123405419, 123410774, 123411584, 123412543, 123412624, 123431051, 123431052, 123431053, 123439232, 123440596, 123440597, 123440599.
